A KEGG organism pathway
Organism: Sodalis praecaptivus (Prokaryotes > Bacteria > Enterobacteria > Sodalis)
The steps and any description are KEGG's general ones. This genome's genes are matched to them by orthology.

Reaction sequence 1
Step 1: Pyruvate + Thiamin diphosphate => 2-(alpha-Hydroxyethyl)thiamine diphosphate. Pyruvate + Thiamin diphosphate <=> 2-(alpha-Hydroxyethyl)thiamine diphosphate + CO2 (R00014, EC 1.2.4.1). Catalysed by pyruvate dehydrogenase E1 component: aceE (Sant_3328).
Step 2: 2-(alpha-Hydroxyethyl)thiamine diphosphate + Enzyme N6-(lipoyl)lysine <=> [Dihydrolipoyllysine-residue acetyltransferase] S-acetyldihydrolipoyllysine + Thiamin diphosphate (R03270, EC 1.2.4.1). Catalysed by pyruvate dehydrogenase E1 component: aceE.
Step 3: [Dihydrolipoyllysine-residue acetyltransferase] S-acetyldihydrolipoyllysine => Acetyl-CoA + Enzyme N6-(dihydrolipoyl)lysine. Acetyl-CoA + Enzyme N6-(dihydrolipoyl)lysine <=> CoA + [Dihydrolipoyllysine-residue acetyltransferase] S-acetyldihydrolipoyllysine (R02569, EC 2.3.1.12). Catalysed by pyruvate dehydrogenase E2 component (dihydrolipoyllysine-residue acetyltransferase): aceF (Sant_3327).
- Alternative to steps 1-3: Pyruvate => Acetyl-CoA. Pyruvate + CoA + NAD+ <=> Acetyl-CoA + CO2 + NADH + H+ (R00209, EC 1.2.1.104). Catalysed by pyruvate dehydrogenase E1 component: aceE; dihydrolipoyl dehydrogenase: lpdA (Sant_3326); pyruvate dehydrogenase E2 component (dihydrolipoyllysine-residue acetyltransferase): aceF. Alternatively: 2 Reduced ferredoxin + Acetyl-CoA + CO2 + 2 H+ <=> 2 Oxidized ferredoxin + Pyruvate + CoA (R01196, EC 1.2.7.1). Catalysed by pyruvate-ferredoxin/flavodoxin oxidoreductase: Sant_1910. Alternatively: Pyruvate + CoA + Oxidized flavodoxin <=> Acetyl-CoA + CO2 + Reduced flavodoxin (R10866, EC 1.2.8.1). Catalysed by pyruvate-ferredoxin/flavodoxin oxidoreductase: Sant_1910.
Step 4: Enzyme N6-(dihydrolipoyl)lysine <=> Enzyme N6-(lipoyl)lysine. Enzyme N6-(dihydrolipoyl)lysine + NAD+ <=> Enzyme N6-(lipoyl)lysine + NADH + H+ (R07618, EC 1.8.1.4). Catalysed by dihydrolipoyl dehydrogenase: lpdA.

Reaction sequence 2
Step 1: Octanoyl-[acp] => [Lipoyl-carrier protein E2]-N6-octanoyl-L-lysine. Octanoyl-[acp] + Lipoyl-carrier protein E2 <=> [Lipoyl-carrier protein E2]-N6-octanoyl-L-lysine + Acyl-carrier protein (R12427, EC 2.3.1.181). Catalysed by lipoyl(octanoyl) transferase: lipB (Sant_2830).
Step 2: [Lipoyl-carrier protein E2]-N6-octanoyl-L-lysine => Enzyme N6-(dihydrolipoyl)lysine. [Lipoyl-carrier protein E2]-N6-octanoyl-L-lysine + [Fe-S] cluster scaffold protein carrying a [4Fe-4S]2+ cluster + 2 S-Adenosyl-L-methionine + 2 Reduced [2Fe-2S] ferredoxin + 8 H+ <=> Enzyme N6-(dihydrolipoyl)lysine + [Fe-S] cluster scaffold protein + 2 Hydrogen sulfide + 4 Fe2+ + 2 L-Methionine + 2 5'-Deoxyadenosine + 2 Oxidized [2Fe-2S] ferredoxin (R12423, EC 2.8.1.8). Catalysed by lipoyl synthase: lipA (Sant_2831).
Step 3: From the substrate of step 1: Octanoyl-[acp] => [Glycine cleavage system H]-N6-octanoyl-L-lysine. Octanoyl-[acp] + Glycine cleavage system H <=> [Glycine cleavage system H]-N6-octanoyl-L-lysine + Acyl-carrier protein (R12428, EC 2.3.1.181). Catalysed by lipoyl(octanoyl) transferase: lipB.
Step 4: [Glycine cleavage system H]-N6-octanoyl-L-lysine => Dihydrolipoylprotein. [Glycine cleavage system H]-N6-octanoyl-L-lysine + [Fe-S] cluster scaffold protein carrying a [4Fe-4S]2+ cluster + 2 S-Adenosyl-L-methionine + 2 Reduced [2Fe-2S] ferredoxin + 8 H+ <=> Dihydrolipoylprotein + [Fe-S] cluster scaffold protein + 2 Hydrogen sulfide + 4 Fe2+ + 2 L-Methionine + 2 5'-Deoxyadenosine + 2 Oxidized [2Fe-2S] ferredoxin (R12424, EC 2.8.1.8). Catalysed by lipoyl synthase: lipA.

Reaction sequence 3
Step 1: Glycine + Lipoylprotein <=> [Protein]-S8-aminomethyldihydrolipoyllysine + CO2 (R03425, EC 1.4.4.2). Catalysed by glycine cleavage system P protein (glycine dehydrogenase): gcvP (Sant_0781).
Step 2: [Protein]-S8-aminomethyldihydrolipoyllysine + Tetrahydrofolate <=> Dihydrolipoylprotein + 5,10-Methylenetetrahydrofolate + Ammonia (R04125, EC 2.1.2.10). Catalysed by glycine cleavage system T protein (aminomethyltransferase): gcvT (Sant_0779).
Step 3: Dihydrolipoylprotein <=> Lipoylprotein. Dihydrolipoylprotein + NAD+ <=> Lipoylprotein + NADH + H+ (R03815, EC 1.8.1.4). Catalysed by dihydrolipoyl dehydrogenase: lpdA.
Step 4: From the substrate of step 2: Glycine + Tetrahydrofolate => Ammonia + 5,10-Methylenetetrahydrofolate. Glycine + Tetrahydrofolate + NAD+ <=> 5,10-Methylenetetrahydrofolate + Ammonia + CO2 + NADH + H+ (R01221, EC 1.4.1.27). Catalysed by glycine cleavage system P protein (glycine dehydrogenase): gcvP; dihydrolipoyl dehydrogenase: lpdA; glycine cleavage system T protein (aminomethyltransferase): gcvT; glycine cleavage system H protein: gvcH (Sant_0780).

Further reactions
- 2-Oxoglutarate + Thiamin diphosphate => 3-Carboxy-1-hydroxypropyl-ThPP. 2-Oxoglutarate + Thiamin diphosphate <=> 3-Carboxy-1-hydroxypropyl-ThPP + CO2 (R00621, EC 1.2.4.2). Catalysed by 2-oxoglutarate dehydrogenase E1 component: sucA (Sant_2771).
- 3-Carboxy-1-hydroxypropyl-ThPP + Enzyme N6-(lipoyl)lysine <=> [Dihydrolipoyllysine-residue succinyltransferase] S-succinyldihydrolipoyllysine + Thiamin diphosphate (R03316, EC 1.2.4.2). Catalysed by 2-oxoglutarate dehydrogenase E1 component: sucA.
- [Dihydrolipoyllysine-residue succinyltransferase] S-glutaryldihydrolipoyllysine => Enzyme N6-(dihydrolipoyl)lysine + Glutaryl-CoA. Glutaryl-CoA + Enzyme N6-(dihydrolipoyl)lysine <=> CoA + [Dihydrolipoyllysine-residue succinyltransferase] S-glutaryldihydrolipoyllysine (R02571, EC 2.3.1.61). Catalysed by 2-oxoglutarate dehydrogenase E2 component (dihydrolipoamide succinyltransferase): sucB (Sant_2770).
- [Dihydrolipoyllysine-residue succinyltransferase] S-succinyldihydrolipoyllysine => Succinyl-CoA + Enzyme N6-(dihydrolipoyl)lysine. Succinyl-CoA + Enzyme N6-(dihydrolipoyl)lysine <=> CoA + [Dihydrolipoyllysine-residue succinyltransferase] S-succinyldihydrolipoyllysine (R02570, EC 2.3.1.61). Catalysed by 2-oxoglutarate dehydrogenase E2 component (dihydrolipoamide succinyltransferase): sucB.
- (R)-Lipoate => Lipoyl-AMP. ATP + (R)-Lipoate <=> Diphosphate + Lipoyl-AMP (R07770, EC 6.3.1.20). Catalysed by lipoate---protein ligase: lplA (Sant_2068).
- Octanoic acid => [Lipoyl-carrier protein E2]-N6-octanoyl-L-lysine. ATP + Octanoic acid + Lipoyl-carrier protein E2 <=> [Lipoyl-carrier protein E2]-N6-octanoyl-L-lysine + AMP + Diphosphate (R12429, EC 6.3.1.20). Catalysed by lipoate---protein ligase: lplA.
- (R)-Lipoate => Lipoylprotein. ATP + (R)-Lipoate + Glycine cleavage system H <=> Lipoylprotein + AMP + Diphosphate (R12433, EC 6.3.1.20). Catalysed by lipoate---protein ligase: lplA.
- Dihydrolipoate => Dihydrolipoyl-AMP. ATP + Dihydrolipoate <=> Dihydrolipoyl-AMP + Diphosphate (R12434). Catalysed by lipoate---protein ligase: lplA.
- (R)-Lipoate => Enzyme N6-(lipoyl)lysine. ATP + (R)-Lipoate + Lipoyl-carrier protein E2 <=> Enzyme N6-(lipoyl)lysine + AMP + Diphosphate (R12449, EC 6.3.1.20). Catalysed by lipoate---protein ligase: lplA.

Compounds on the reference map, across all species
CO2; Ammonia; Pyruvate; Acetyl-CoA; 2-Oxoglutarate; Glycine; Thiamin diphosphate; Succinyl-CoA; Tetrahydrofolate; 3-Methyl-2-oxobutanoic acid; 5,10-Methylenetetrahydrofolate; 4-Methyl-2-oxopentanoate; 2-Oxoadipate; Glutaryl-CoA; 2-Methylpropanoyl-CoA; (S)-3-Methyl-2-oxopentanoic acid; [Protein]-S8-aminomethyldihydrolipoyllysine; Octanoyl-CoA; Lipoylprotein; Dihydrolipoate; 3-Methylbutanoyl-CoA; Dihydrolipoylprotein; 2-(alpha-Hydroxyethyl)thiamine diphosphate; 3-Carboxy-1-hydroxypropyl-ThPP; Octanoyl-[acp]; [Dihydrolipoyllysine-residue succinyltransferase] S-glutaryldihydrolipoyllysine; Octanoic acid; Enzyme N6-(lipoyl)lysine; Enzyme N6-(dihydrolipoyl)lysine; 3-Methyl-1-hydroxybutyl-ThPP; [Dihydrolipoyllysine-residue (2-methylpropanoyl)transferase] S-(3-methylbutanoyl)dihydrolipoyllysine; 2-Methyl-1-hydroxypropyl-ThPP; [Dihydrolipoyllysine-residue (2-methylpropanoyl)transferase] S-(2-methylpropanoyl)dihydrolipoyllysine; 2-Methyl-1-hydroxybutyl-ThPP; [Dihydrolipoyllysine-residue (2-methylpropanoyl)transferase] S-(2-methylbutanoyl)dihydrolipoyllysine; (S)-2-Methylbutanoyl-CoA; Lipoyl-AMP; (R)-Lipoate; [Dihydrolipoyllysine-residue succinyltransferase] S-succinyldihydrolipoyllysine; [Dihydrolipoyllysine-residue acetyltransferase] S-acetyldihydrolipoyllysine; [Glycine cleavage system H]-N6-octanoyl-L-lysine; [Lipoyl-carrier protein E2]-N6-octanoyl-L-lysine; Dihydrolipoyl-AMP; 4-Carboxy-1-hydroxybutyryl-ThPP

Name of this pathway: Lipoic acid metabolism - Sodalis praecaptivus
KEGG pathway sod00785
Class: Metabolism > Metabolism of cofactors and vitamins

Modules complete in this genome
- Glycine cleavage system (M00621)
- Pyruvate oxidation, pyruvate => acetyl-CoA (M00307)
- Lipoic acid biosynthesis, plants and bacteria, octanoyl-ACP => dihydrolipoyl-E2/H (M00881)

Related pathways
- Citrate cycle (TCA cycle); Fatty acid biosynthesis; Glycine, serine and threonine metabolism; Valine, leucine and isoleucine degradation; Lysine degradation; Pyruvate metabolism
